Transferases: transferring phosphorus-containing groups (EC 2.7) in the metabolic network rhea_BIFLO of Bifidobacterium longum (strain NCC 2705)

- glutamate 5-kinase: ADP + L-glutamyl 5-phosphate <=> ATP + L-glutamate [generic compartment 1]. Genes: BL1285. EC 2.7.2.11
- hydroxyethylthiazole kinase: ADP + H(+) + 4-methyl-5-(2-phosphooxyethyl)-thiazole <=> ATP + 5-(2-hydroxyethyl)-4-methylthiazole [generic compartment 1]. Genes: BL0115. EC 2.7.1.50
- NAD(+) kinase: ADP + NADP(+) + H(+) <=> NAD(+) + ATP [generic compartment 1]. Genes: BL1044. EC 2.7.1.23
- pantothenate kinase: ADP + H(+) + (R)-4'-phosphopantothenate <=> ATP + (R)-pantothenate [generic compartment 1]. Genes: BL1162. EC 2.7.1.33
- shikimate kinase: ADP + 3-phosphoshikimate + H(+) <=> ATP + shikimate [generic compartment 1]. Genes: BL0877. EC 2.7.1.71
- 4-(cytidine 5'-diphospho)-2-C-methyl-D-erythritol kinase: ADP + 4-CDP-2-C-methyl-D-erythritol 2-phosphate + H(+) <=> ATP + 4-CDP-2-C-methyl-D-erythritol [generic compartment 1]. Genes: BL0656. EC 2.7.1.148
- 2-C-methyl-D-erythritol 4-phosphate cytidylyltransferase: CTP + H(+) + 2-C-methyl-D-erythritol 4-phosphate <=> diphosphate + 4-CDP-2-C-methyl-D-erythritol [generic compartment 1]. Genes: BL0324. EC 2.7.7.60
- tRNA nucleotidyltransferase: tRNA(n) + a ribonucleoside 5'-diphosphate <=> tRNA(n+1) + phosphate [generic compartment 1]. Genes: BL0286. EC 2.7.7.56
- non-specific serine/threonine protein kinase: O-phospho-L-seryl-[protein] + ADP <=> L-seryl-[protein] + ATP [generic compartment 1]. Genes: BL1425 or BL0589. EC 2.7.11.1
- [glutamine synthetase] adenylyltransferase: [glutamine synthetase]-L-tyrosine + ATP <=> [glutamine synthetase]-O(4)-(5'-adenylyl)-L-tyrosine + diphosphate [generic compartment 1]. Genes: BL0795. EC 2.7.7.42
- DNA-directed RNA polymerase: RNA(n) + a ribonucleoside 5'-triphosphate <=> diphosphate + RNA(n+1) [generic compartment 1]. Genes: BL1606 or BL1205 or BL1204 or BL1787. EC 2.7.7.6
- polyribonucleotide nucleotidyltransferase: RNA(n) + a ribonucleoside 5'-diphosphate <=> RNA(n+1) + phosphate [generic compartment 1]. Genes: BL1546. EC 2.7.7.8
- [glutamine synthetase]-adenylyl-L-tyrosine phosphorylase: [glutamine synthetase]-L-tyrosine + ADP <=> [glutamine synthetase]-O(4)-(5'-adenylyl)-L-tyrosine + phosphate [generic compartment 1]. Genes: BL0795. EC 2.7.7.89
- non-specific serine/threonine protein kinase: L-threonyl-[protein] + ATP <=> O-phospho-L-threonyl-[protein] + ADP [generic compartment 1]. Genes: BL1425 or BL0589. EC 2.7.11.1
- guanylate kinase: GMP + ATP <=> GDP + ADP [generic compartment 1]. Genes: BL0070. EC 2.7.4.8
- UMP kinase: UDP + ADP <=> UMP + ATP [generic compartment 1]. Genes: BL1505. EC 2.7.4.22
- ribose-phosphate diphosphokinase: alpha-D-ribofuranose 5-phosphate + ATP <=> 5-phospho-alpha-D-ribose 1-diphosphate + AMP + 3 H(+) [generic compartment 1]. Genes: BL0963. EC 2.7.6.1
- pantetheine-phosphate adenylyltransferase: 3'-dephospho-CoA + diphosphate <=> ATP + H(+) + (R)-4'-phosphopantetheine [generic compartment 1]. Genes: BL0291. EC 2.7.7.3
- dephospho-CoA kinase: 3'-dephospho-CoA + ATP <=> ADP + CoA + H(+) [generic compartment 1]. Genes: BL0991. EC 2.7.1.24
- phosphoglycerate kinase: (2R)-3-phospho-glyceroyl phosphate + ADP <=> ATP + (2R)-3-phosphoglycerate [generic compartment 1]. Genes: BL0707. EC 2.7.2.3
- UDP-N-acetylglucosamine diphosphorylase: UTP + N-acetyl-alpha-D-glucosamine 1-phosphate + H(+) <=> diphosphate + UDP-N-acetyl-alpha-D-glucosamine [generic compartment 1]. Genes: BL0964. EC 2.7.7.23
- phospho-N-acetylmuramoyl-pentapeptide-transferase: UMP + di-trans,octa-cis-undecaprenyl diphospho-N-acetyl-alpha-D-muramoyl-L-alanyl-D-glutamyl-meso-2,6-diaminopimeloyl-D-alanyl-D-alanine <=> di-trans,octa-cis-undecaprenyl phosphate + UDP-N-acetyl-alpha-D-muramoyl-L-alanyl-gamma-D-glutamyl-meso-2,6-diaminopimeloyl-D-alanyl-D-alanine [generic compartment 1]. Genes: BL1320. EC 2.7.8.13
- glucose-1-phosphate adenylyltransferase: diphosphate + ADP-alpha-D-glucose <=> alpha-D-glucose 1-phosphate + ATP + H(+) [generic compartment 1]. Genes: BL0866. EC 2.7.7.27
- acetylglutamate kinase: ADP + N-acetyl-L-glutamyl 5-phosphate <=> ATP + N-acetyl-L-glutamate [generic compartment 1]. Genes: BL1062. EC 2.7.2.8
- adenylate kinase: 2 ADP <=> AMP + ATP [generic compartment 1]. Genes: BL1601. EC 2.7.4.3
- dTMP kinase: ADP + dTDP <=> ATP + dTMP [generic compartment 1]. Genes: BL0484. EC 2.7.4.9
